Transferases: glycosyltransferases (EC 2.4) in the metabolic network rhea_RAT of Rattus norvegicus (Rat)

- glucuronosyltransferase: UDP + all-trans-retinoyl-1-O-(beta-D-glucuronate) <=> UDP-alpha-D-glucuronate + all-trans-retinoate [generic compartment 1]. Genes: Ugt2b7. EC 2.4.1.17
- 2'-phospho-ADP-ribosyl cyclase/2'-phospho-cyclic-ADP-ribose transferase: NADP(+) + nicotinate <=> nicotinamide + nicotinate-adenine dinucleotide phosphate [generic compartment 1]. Genes: Cd38. EC 2.4.99.20
- glucuronosyltransferase: UDP + H(+) + 2-methoxyestrone 3-O-(beta-D-glucuronate) <=> UDP-alpha-D-glucuronate + 2-methoxyestrone [generic compartment 1]. Genes: Uggt1. EC 2.4.1.17
- glucuronosyltransferase: UDP + H(+) + 2-methoxy-17beta-estradiol 3-O-(beta-D-glucuronate) <=> UDP-alpha-D-glucuronate + 2-methoxy-17beta-estradiol [generic compartment 1]. Genes: Ugt1a1 or Uggt1. EC 2.4.1.17
- glucuronosyltransferase: UDP + SN-38 O-beta-D-glucuronide + H(+) <=> UDP-alpha-D-glucuronate + SN-38 [generic compartment 1]. Genes: Ugt1a1 or Uggt1. EC 2.4.1.17
- glucuronosyltransferase: UDP + mycophenolic acid O-acyl-beta-D-glucuronide <=> UDP-alpha-D-glucuronate + mycophenolate [generic compartment 1]. Genes: Ugt2b7. EC 2.4.1.17
- glucuronosyltransferase: UDP + mycophenolate 7-O-beta-D-glucuronide + H(+) <=> UDP-alpha-D-glucuronate + mycophenolate [generic compartment 1]. Genes: Uggt1 or Uggt1. EC 2.4.1.17
- N-acetylgalactosaminide beta-1,3-galactosyltransferase: UDP + a beta-D-galactosyl-(1->3)-N-acetyl-alpha-D-galactosaminyl derivative <=> UDP-alpha-D-galactose + an N-acetyl-alpha-D-galactosaminyl derivative [generic compartment 1]. Genes: C1galt1. EC 2.4.1.122
- purine-nucleoside phosphorylase: alpha-D-ribose 1-phosphate + hypoxanthine <=> inosine + phosphate [generic compartment 1]. Genes: Pnp. EC 2.4.2.1
- glucuronosyltransferase: UDP + estrone 4-O-(beta-D-glucuronate) + H(+) <=> UDP-alpha-D-glucuronate + 4-hydroxyestrone [generic compartment 1]. Genes: Uggt1 or Ugt2b7. EC 2.4.1.17
- hypoxanthine phosphoribosyltransferase: GMP + diphosphate <=> 5-phospho-alpha-D-ribose 1-diphosphate + guanine [generic compartment 1]. Genes: Hprt1. EC 2.4.2.8
- hypoxanthine phosphoribosyltransferase: IMP + diphosphate <=> 5-phospho-alpha-D-ribose 1-diphosphate + hypoxanthine [generic compartment 1]. Genes: Hprt1. EC 2.4.2.8
- purine-nucleoside phosphorylase: alpha-D-ribose 1-phosphate + guanine <=> guanosine + phosphate [generic compartment 1]. Genes: Pnp. EC 2.4.2.1
- purine-nucleoside phosphorylase: 2-deoxy-alpha-D-ribose 1-phosphate + guanine <=> 2'-deoxyguanosine + phosphate [generic compartment 1]. Genes: Pnp. EC 2.4.2.1
- purine-nucleoside phosphorylase: 2-deoxy-alpha-D-ribose 1-phosphate + hypoxanthine <=> 2'-deoxyinosine + phosphate [generic compartment 1]. Genes: Pnp. EC 2.4.2.1
- glucuronosyltransferase: UDP + testosterone 17-O-(beta-D-glucuronate) + H(+) <=> UDP-alpha-D-glucuronate + testosterone [generic compartment 1]. Genes: Ugt2a1 or Ugt2b15. EC 2.4.1.17
- glucuronosyltransferase: UDP + 17beta-estradiol 3-O-(beta-D-glucuronate) + H(+) <=> UDP-alpha-D-glucuronate + 17beta-estradiol [generic compartment 1]. Genes: Ugt1a1 or Uggt1 or Uggt1 or Ugt2a1. EC 2.4.1.17
- fucosylgalactoside 3-alpha-galactosyltransferase: UDP + an alpha-D-galactosyl-(1->3)-[alpha-L-fucosyl-(1->2)]-beta-D-galactosyl derivative <=> UDP-alpha-D-galactose + an alpha-L-fucosyl-(1->2)-beta-D-galactosyl derivative [generic compartment 1]. Genes: Abo3 or Abo. EC 2.4.1.37
- type 1 galactoside alpha-(1,2)-fucosyltransferase: GDP + alpha-L-fucosyl-(1->2)- beta-D-galactosyl-(1->3)-N-acetyl-beta-D-glucosaminyl-(1->3)-beta-D-galactosyl-(1->4)-beta-D-glucosyl-(1<->1')-N-acylsphing-4-enine <=> GDP-beta-L-fucose + a beta-D-Gal-(1->3)-beta-D-GlcNAc-(1->3)-beta-D-Gal-(1->4)-beta-D-Glc-(1<->1')-Cer(d18:1(4E)) [generic compartment 1]. Genes: Fut1 or Fut2. EC 2.4.1.69
- beta-D-galactosyl-(1->3)-N-acetyl-beta-D-galactosaminide alpha-2,3-sialyltransferase: CMP + an N-acetyl-alpha-neuraminyl-(2->3)-beta-D-galactosyl-(1->3)-N-acetyl-beta-D-galactosaminyl derivative <=> CMP-N-acetyl-beta-neuraminate + a beta-D-galactosyl-(1->3)-N-acetyl-beta-D-galactosaminyl derivative [generic compartment 1]. Genes: St3gal4. EC 2.4.3.2
- alpha-1,3-mannosyl-glycoprotein 2-beta-N-acetylglucosaminyltransferase: N(4)-(alpha-D-Man-(1->3)-[alpha-D-Man-(1->3)-[alpha-D-Man-(1->6)]-alpha-D-Man-(1->6)]-beta-D-Man-(1->4)-beta-D-GlcNAc-(1->4)-beta-D-GlcNAc)-L-asparaginyl-[protein] (N-glucan mannose isomer 5A1,2) + UDP-N-acetyl-alpha-D-glucosamine <=> N(4)-{beta-D-GlcNAc-(1->2)-alpha-D-Man-(1->3)-[alpha-D-Man-(1->3)-[alpha-D-Man-(1->6)]-alpha-D-Man-(1->6)]-beta-D-Man-(1->4)-beta-D-GlcNAc-(1->4)-beta-D-GlcNAc}-L-asparaginyl-[protein] + UDP [generic compartment 1]. Genes: Mgat1. EC 2.4.1.101
- lactosylceramide 4-alpha-galactosyltransferase: UDP + a globoside Gb3Cer (d18:1(4E)) <=> UDP-alpha-D-galactose + a beta-D-Gal-(1->4)-beta-D-Glc-(1<->1)-Cer(d18:1(4E)) [generic compartment 1]. Genes: A4galt. EC 2.4.1.228
- ceramide glucosyltransferase: UDP + a beta-D-glucosyl-(1<->1')-N-acylsphing-4-enine <=> UDP-alpha-D-glucose + an N-acylsphing-4-enine [generic compartment 1]. Genes: Ugcg. EC 2.4.1.80
- hyaluronan synthase: N-acetyl-beta-D-glucosaminyl-(1->4)-[hyaluronan](n) + UDP-alpha-D-glucuronate <=> [hyaluronan](n+1) + UDP [generic compartment 1]. Genes: Has2. EC 2.4.1.212
- procollagen glucosyltransferase: (5R)-5-O-(beta-D-galactosyl)-5-hydroxy-L-lysyl-[collagen] + UDP-alpha-D-glucose <=> (5R)-5-O-[alpha-D-glucosyl-(1->2)-beta-D-galactosyl]-5-hydroxy-L-lysyl-[collagen] + UDP [generic compartment 1]. Genes: Plod3. EC 2.4.1.66
- procollagen galactosyltransferase: (5R)-5-hydroxy-L-lysyl-[collagen] + UDP-alpha-D-galactose <=> (5R)-5-O-(beta-D-galactosyl)-5-hydroxy-L-lysyl-[collagen] + UDP [generic compartment 1]. Genes: Plod3. EC 2.4.1.50
- tRNA-queuosine alpha-mannosyltransferase: GDP + O-4''-alpha-D-mannosylqueuosine(34) in tRNA(Asp) <=> GDP-alpha-D-mannose + queuosine(34) in tRNA(Asp) [generic compartment 1]. Genes: Qtman. EC 2.4.1.110
- alpha-1,6-mannosyl-glycoprotein 2-beta-N-acetylglucosaminyltransferase: N(4)-{beta-D-GlcNAc-(1->2)-alpha-D-Man-(1->3)-[beta-D-GlcNAc-(1->2)-alpha-D-Man-(1->6)]-beta-D-Man-(1->4)-beta-D-GlcNAc-(1->4)-beta-D-GlcNAc}-L-asparaginyl-[protein] + UDP <=> an N(4)-{beta-D-GlcNAc-(1->2)-alpha-D-Man-(1->3)-[alpha-D-Man-(1->6)]-beta-D-Man-(1->4)-beta-D-GlcNAc-(1->4)-beta-D-GlcNAc}-L-asparaginyl-[protein] + UDP-N-acetyl-alpha-D-glucosamine [generic compartment 1]. Genes: Mgat2. EC 2.4.1.143
- glycoprotein 6-alpha-L-fucosyltransferase: N(4)-{beta-D-GlcNAc-(1->2)-alpha-D-Man-(1->3)-[beta-D-GlcNAc-(1->2)-alpha-D-Man-(1->6)]-beta-D-Man-(1->4)-beta-D-GlcNAc-(1->4)-beta-D-GlcNAc}-L-asparaginyl-[protein] + GDP-beta-L-fucose <=> an N(4)-{beta-D-GlcNAc-(1->2)-alpha-D-Man-(1->3)-[beta-D-GlcNAc-(1->2)-alpha-D-Man-(1->6)]-beta-D-Man-(1->4)-beta-D-GlcNAc-(1->4)-[alpha-L-Fuc-(1->6)]-beta-D-GlcNAc}-L-asparaginyl-[protein] + GDP [generic compartment 1]. Genes: Fut8. EC 2.4.1.68
- N-acylsphingosine galactosyltransferase: UDP + a beta-D-galactosyl-(1<->1')-N-acylsphing-4-enine <=> UDP-alpha-D-galactose + an N-acylsphing-4-enine [generic compartment 1]. Genes: Ugt8. EC 2.4.1.47
- lactosylceramide 1,3-N-acetyl-beta-D-glucosaminyltransferase: UDP + a beta-D-GlcNAc-(1->3)-beta-D-Gal-(1->4)-beta-D-Glc-(1<->1)-Cer(d18:1(4E)) <=> a beta-D-Gal-(1->4)-beta-D-Glc-(1<->1)-Cer(d18:1(4E)) + UDP-N-acetyl-alpha-D-glucosamine [generic compartment 1]. Genes: B3gnt5. EC 2.4.1.206
- beta-1,4-mannosyl-glycoprotein 4-beta-N-acetylglucosaminyltransferase: N(4)-{beta-D-GlcNAc-(1->2)-alpha-D-Man-(1->3)-[beta-D-GlcNAc-(1->2)-alpha-D-Man-(1->6)]-beta-D-Man-(1->4)-beta-D-GlcNAc-(1->4)-beta-D-GlcNAc}-L-asparaginyl-[protein] + UDP-N-acetyl-alpha-D-glucosamine <=> N(4)-{beta-D-GlcNAc-(1->2)-alpha-D-Man-(1->3)-[beta-D-GlcNAc-(1->4)]-[beta-D-GlcNAc-(1->2)-alpha-D-Man-(1->6)]-beta-D-Man-(1->4)-beta-D-GlcNAc-(1->4)-beta-D-GlcNAc}-L-asparaginyl-[protein] + UDP [generic compartment 1]. Genes: Mgat3. EC 2.4.1.144
- alpha-1,3-mannosyl-glycoprotein 4-beta-N-acetylglucosaminyltransferase: N(4)-{beta-D-GlcNAc-(1->2)-alpha-D-Man-(1->3)-[beta-D-GlcNAc-(1->2)-alpha-D-Man-(1->6)]-beta-D-Man-(1->4)-beta-D-GlcNAc-(1->4)-beta-D-GlcNAc}-L-asparaginyl-[protein] + UDP-N-acetyl-alpha-D-glucosamine <=> N(4)-{beta-D-GlcNAc-(1->2)-[beta-D-GlcNAc-(1->4)]-alpha-D-Man-(1->3)-[beta-D-GlcNAc-(1->2)-alpha-D-Man-(1->6)]-beta-D-Man-(1->4)-beta-D-GlcNAc-(1->4)-beta-D-GlcNAc}-L-asparaginyl-[protein] + UDP [generic compartment 1]. Genes: Mgat4a. EC 2.4.1.145
- tRNA-guanosine(34) queuine transglycosylase: guanosine(34) in tRNA + queuine <=> queuosine(34) in tRNA + guanine [generic compartment 1]. Genes: Qtrt1. EC 2.4.2.64
- alpha-1,6-mannosyl-glycoprotein 6-beta-N-acetylglucosaminyltransferase: N(4)-{beta-D-GlcNAc-(1->2)-[beta-D-GlcNAc-(1->4)]-alpha-D-Man-(1->3)-[beta-D-GlcNAc-(1->2)-alpha-D-Man-(1->6)]-beta-D-Man-(1->4)-beta-D-GlcNAc-(1->4)-beta-D-GlcNAc}-L-asparaginyl-[protein] + UDP-N-acetyl-alpha-D-glucosamine <=> N(4)-{beta-D-GlcNAc-(1->2)-[beta-D-GlcNAc-(1->4)]-alpha-D-Man-(1->3)-[beta-D-GlcNAc-(1->2)-[beta-D-GlcNAc-(1->6)]-alpha-D-Man-(1->6)]-beta-D-Man-(1->4)-beta-D-GlcNAc-(1->4)-beta-D-GlcNAc}-L-asparaginyl-[protein] + UDP [generic compartment 1]. Genes: Mgat5. EC 2.4.1.155
- dolichyl-phosphate-mannose--protein mannosyltransferase: 3-O-(alpha-D-mannosyl)-L-seryl-[protein] + a di-trans,poly-cis-dolichyl phosphate <=> L-seryl-[protein] + a di-trans,poly-cis-dolichyl beta-D-mannosyl phosphate [generic compartment 1]. Genes: Pomt1. EC 2.4.1.109
- lactosylceramide alpha-2,3-sialyltransferase: CMP + a ganglioside GM3 (d18:1(4E)) <=> CMP-N-acetyl-beta-neuraminate + a beta-D-Gal-(1->4)-beta-D-Glc-(1<->1)-Cer(d18:1(4E)) [generic compartment 1]. Genes: St3gal5. EC 2.4.3.9
- glycogen(starch) synthase: [(1->4)-alpha-D-glucosyl](n) + UDP-alpha-D-glucose <=> [(1->4)-alpha-D-glucosyl](n+1) + UDP [generic compartment 1]. Genes: Gys1 or Gys2. EC 2.4.1.11
- NAD(+)--protein-arginine ADP-ribosyltransferase: L-arginyl-[protein] + NAD(+) <=> N(omega)-(ADP-D-ribosyl)-L-arginyl-[protein] + nicotinamide [generic compartment 1]. Genes: Art2b or Art2b or Art5. EC 2.4.2.31
- hyaluronan synthase: [hyaluronan](n) + UDP-N-acetyl-alpha-D-glucosamine <=> N-acetyl-beta-D-glucosaminyl-(1->4)-[hyaluronan](n) + UDP [generic compartment 1]. Genes: Has2. EC 2.4.1.212
- glucuronosyltransferase: UDP + acceptor beta-D-glucuronoside <=> UDP-alpha-D-glucuronate + glucuronate acceptor [generic compartment 1]. Genes: Ugt1a1 or Uggt1 or Uggt1 or Uggt1 or Ugt1a6a or Uggt1 or Uggt1 or Ugt2a1 or Ugt2b1 or Ugt2b or Ugt2b7 or Ugt2b35 or Ugt2b15 or Ugt2b37. EC 2.4.1.17
- glycogenin glucosyltransferase: L-tyrosyl-[glycogenin] + UDP-alpha-D-glucose <=> alpha-D-glucosyl-L-tyrosyl-[glycogenin] + UDP [generic compartment 1]. Genes: Gyg1. EC 2.4.1.186
- N-acetylglucosaminyldiphosphodolichol N-acetylglucosaminyltransferase: UDP + an N,N'-diacetylchitobiosyl-diphospho-di-trans,poly-cis-dolichol <=> UDP-N-acetyl-alpha-D-glucosamine + an N-acetyl-alpha-D-glucosaminyl-diphospho-di-trans,poly-cis-dolichol [generic compartment 1]. Genes: Alg13. EC 2.4.1.141
- polypeptide N-acetylgalactosaminyltransferase: a 3-O-[N-acetyl-alpha-D-galactosaminyl]-L-seryl-[protein] + UDP <=> L-seryl-[protein] + UDP-N-acetyl-alpha-D-galactosamine [generic compartment 1]. Genes: Galnt1 or Galnt5 or Galnt7 or Galnt10 or Galnt11 or Galnt13. EC 2.4.1.41
- galactosylgalactosylxylosylprotein 3-beta-glucuronosyltransferase: 3-O-(beta-D-galactosyl-(1->3)-beta-D-galactosyl-(1->4)-beta-D-xylosyl)-L-seryl-[protein] + UDP-alpha-D-glucuronate <=> 3-O-(beta-D-GlcA-(1->3)-beta-D-Gal-(1->3)-beta-D-Gal-(1->4)-beta-D-Xyl)-L-seryl-[protein] + UDP [generic compartment 1]. Genes: B3gat1 or B3gat2. EC 2.4.1.135
- dolichyl-P-Glc:Glc2Man9GlcNAc2-PP-dolichol alpha-1,2-glucosyltransferase: a di-trans,poly-cis-dolichyl phosphate + a alpha-D-Glc-(1->2)-alpha-D-Glc-(1->3)-alpha-D-Glc-(1->3)-alpha-D-Man-(1->2)-alpha-D-Man-(1->2)-alpha-D-Man-(1->3)-[alpha-D-Man-(1->2)-alpha-D-Man-(1->3)-[alpha-D-Man-(1->2)-alpha-D-Man-(1->6)]-alpha-D-Man-(1->6)]-beta-D-Man-(1->4)-beta-D-GlcNAc-(1->4)-alpha-D-GlcNAc-diphospho-di-trans,poly-cis-dolichol <=> a di-trans,poly-cis-dolichyl beta-D-glucosyl phosphate + an alpha-D-Glc-(1->3)-alpha-D-Glc-(1->3)-alpha-D-Man-(1->2)-alpha-D-Man-(1->2)-alpha-D-Man-(1->3)-[alpha-D-Man-(1->2)-alpha-D-Man-(1->3)-[alpha-D-Man-(1->2)-alpha-D-Man-(1->6)]-alpha-D-Man-(1->6)]-beta-D-Man-(1->4)-beta-D-GlcNAc-(1->4)-alpha-D-GlcNAc-diphospho-di-trans,poly-cis-dolichol [generic compartment 1]. Genes: Alg10. EC 2.4.1.256
- dolichyl-P-Glc:Man9GlcNAc2-PP-dolichol alpha-1,3-glucosyltransferase: a di-trans,poly-cis-dolichyl phosphate + an alpha-D-Glc-(1->3)-alpha-D-Man-(1->2)-alpha-D-Man-(1->2)-alpha-D-Man-(1->3)-[alpha-D-Man-(1->2)-alpha-D-Man-(1->3)-[alpha-D-Man-(1->2)-alpha-D-Man-(1->6)]-alpha-D-Man-(1->6)]-beta-D-Man-(1->4)-beta-D-GlcNAc-(1->4)-alpha-D-GlcNAc-diphospho-di-trans,poly-cis-dolichol <=> a di-trans,poly-cis-dolichyl beta-D-glucosyl phosphate + an alpha-D-Man-(1->2)-alpha-D-Man-(1->2)-alpha-D-Man-(1->3)-[alpha-D-Man-(1->2)-alpha-D-Man-(1->3)-[alpha-D-Man-(1->2)-alpha-D-Man-(1->6)]-alpha-D-Man-(1->6)]-beta-D-Man-(1->4)-beta-D-GlcNAc-(1->4)-alpha-D-GlcNAc-diphospho-di-trans,poly-cis-dolichol [generic compartment 1]. Genes: Alg6. EC 2.4.1.267
- glucosylceramide beta-1,4-galactosyltransferase: UDP + a beta-D-Gal-(1->4)-beta-D-Glc-(1<->1)-Cer(d18:1(4E)) <=> UDP-alpha-D-galactose + a beta-D-glucosyl-(1<->1')-N-acylsphing-4-enine [generic compartment 1]. Genes: B4galt6. EC 2.4.1.274
- protein O-mannose beta-1,4-N-acetylglucosaminyltransferase: 3-O-(alpha-D-mannosyl)-L-threonyl-[protein] + UDP-N-acetyl-alpha-D-glucosamine <=> 3-O-(N-acetyl-beta-D-glucosaminyl-(1->4)-alpha-D-mannosyl)-L-threonyl-[protein] + UDP [generic compartment 1]. Genes: Pomgnt2. EC 2.4.1.312
- glycogen phosphorylase: [(1->4)-alpha-D-glucosyl](n) + phosphate <=> [(1->4)-alpha-D-glucosyl](n-1) + alpha-D-glucose 1-phosphate [generic compartment 1]. Genes: Pygb or Pygl or Pygm. EC 2.4.1.1
- (N-acetylneuraminyl)-galactosylglucosylceramide N-acetylgalactosaminyltransferase: UDP + a ganglioside GA2 (d18:1(4E)) <=> a beta-D-Gal-(1->4)-beta-D-Glc-(1<->1)-Cer(d18:1(4E)) + UDP-N-acetyl-alpha-D-galactosamine [generic compartment 1]. Genes: B4galnt1. EC 2.4.1.92
- protein O-GlcNAc transferase: 3-O-(N-acetyl-beta-D-glucosaminyl)-L-seryl-[protein] + UDP <=> L-seryl-[protein] + UDP-N-acetyl-alpha-D-glucosamine [generic compartment 1]. Genes: Eogt or Ogt. EC 2.4.1.255
- protein O-GlcNAc transferase: L-threonyl-[protein] + UDP-N-acetyl-alpha-D-glucosamine <=> 3-O-(N-acetyl-beta-D-glucosaminyl)-L-threonyl-[protein] + UDP [generic compartment 1]. Genes: Eogt or Ogt. EC 2.4.1.255
- protein xylosyltransferase: 3-O-(beta-D-xylosyl)-L-seryl-[protein] + UDP <=> L-seryl-[protein] + UDP-alpha-D-xylose [generic compartment 1]. Genes: Xylt1 or Xylt2. EC 2.4.2.26
- beta-galactoside alpha-(2,6)-sialyltransferase: CMP + an N-acetyl-alpha-neuraminyl-(2->6)-beta-D-galactosyl derivative <=> CMP-N-acetyl-beta-neuraminate + a beta-D-galactoside [generic compartment 1]. Genes: St6gal1 or St6gal2. EC 2.4.3.1
- polypeptide N-acetylgalactosaminyltransferase: L-threonyl-[protein] + UDP-N-acetyl-alpha-D-galactosamine <=> a 3-O-[N-acetyl-alpha-D-galactosaminyl]-L-threonyl-[protein] + UDP [generic compartment 1]. Genes: Galnt1 or Galnt5 or Galnt7 or Galnt10 or Galnt11 or Galnt13. EC 2.4.1.41
- dolichyl-phosphate-mannose--protein mannosyltransferase: L-threonyl-[protein] + a di-trans,poly-cis-dolichyl beta-D-mannosyl phosphate <=> 3-O-(alpha-D-mannosyl)-L-threonyl-[protein] + a di-trans,poly-cis-dolichyl phosphate [generic compartment 1]. Genes: Pomt1. EC 2.4.1.109
- alpha-N-acetylneuraminyl-2,3-beta-galactosyl-1,3-N-acetylgalactosaminide 6-alpha-sialyltransferase: CMP + an alpha-Neu5Ac-(2->3)-beta-D-Gal-(1->3)-[alpha-Neu5Ac-(2->6)]-D-GlcNAc derivative <=> CMP-N-acetyl-beta-neuraminate + an N-acetyl-alpha-neuraminyl-(2->3)-beta-D-galactosyl-(1->3)-N-acetyl-beta-D-glucosaminyl-R [generic compartment 1]. Genes: St6galnac3. EC 2.4.3.7
- UDP-D-xylose:beta-D-glucoside alpha-1,3-D-xylosyltransferase: 3-O-(beta-D-glucosyl)-L-seryl-[EGF-like domain protein] + UDP-alpha-D-xylose <=> 3-O-[alpha-D-xylosyl-(1->3)-beta-D-glucosyl]-L-seryl-[EGF-like domain protein] + UDP [generic compartment 1]. Genes: Gxylt1. EC 2.4.2.42
- acetylgalactosaminyl-O-glycosyl-glycoprotein beta-1,6-N-acetylglucosaminyltransferase: 3-O-[N-acetyl-beta-D-glucosaminyl-(1->3)-N-acetyl-alpha-D-galactosaminyl]-L-seryl-[protein] + UDP-N-acetyl-alpha-D-glucosamine <=> 3-O-[N-acetyl-beta-D-glucosaminyl-(1->3)-[N-acetyl-beta-D-glucosaminyl-(1->6)]-N-acetyl-alpha-D-galactosaminyl]-L-seryl-[protein] + UDP [generic compartment 1]. Genes: Gcnt3. EC 2.4.1.148
- acetylgalactosaminyl-O-glycosyl-glycoprotein beta-1,6-N-acetylglucosaminyltransferase: a 3-O-[N-acetyl-beta-D-glucosaminyl-(1->3)-N-acetyl-alpha-D-galactosaminyl]-L-threonyl-[protein] + UDP-N-acetyl-alpha-D-glucosamine <=> 3-O-[N-acetyl-beta-D-glucosaminyl-(1->3)-[N-acetyl-beta-D-glucosaminyl-(1->6)]-N-acetyl-alpha-D-galactosaminyl]-L-threonyl-[protein] + UDP [generic compartment 1]. Genes: Gcnt3. EC 2.4.1.148
- beta-1,3-galactosyl-O-glycosyl-glycoprotein beta-1,6-N-acetylglucosaminyltransferase: a 3-O-[beta-D-galactosyl-(1->3)-N-acetyl-alpha-D-galactosaminyl]-L-seryl-[protein] + UDP-N-acetyl-alpha-D-glucosamine <=> 3-O-{beta-D-galactosyl-(1->3)-[N-acetyl-beta-D-glucosaminyl-(1->6)]-N-acetyl-alpha-D-galactosaminyl}-L-seryl-[protein] + UDP [generic compartment 1]. Genes: Gcnt3. EC 2.4.1.102
- beta-1,3-galactosyl-O-glycosyl-glycoprotein beta-1,6-N-acetylglucosaminyltransferase: a 3-O-[beta-D-galactosyl-(1->3)-N-acetyl-alpha-D-galactosaminyl]-L-threonyl-[protein] + UDP-N-acetyl-alpha-D-glucosamine <=> a 3-O-{beta-D-galactosyl-(1->3)-[N-acetyl-beta-D-glucosaminyl-(1->6)]-N-acetyl-alpha-D-galactosaminyl}-L-threonyl-[protein] + UDP [generic compartment 1]. Genes: Gcnt3. EC 2.4.1.102
- glycogenin glucosyltransferase: [1,4-alpha-D-glucosyl](n)-L-tyrosyl-[glycogenin] + UDP-alpha-D-glucose <=> [1,4-alpha-D-glucosyl](n+1)-L-tyrosyl-[glycogenin] + UDP [generic compartment 1]. Genes: Gyg1. EC 2.4.1.186
- EGF-domain serine glucosyltransferase: 3-O-(beta-D-glucosyl)-L-seryl-[EGF-like domain protein] + UDP <=> L-seryl-[EGF-like domain protein] + UDP-alpha-D-glucose [generic compartment 1]. Genes: Poglut1 or Poglut3. EC 2.4.1.376
- EGF-domain serine xylosyltransferase: L-seryl-[EGF-like domain protein] + UDP-alpha-D-xylose <=> 3-O-(beta-D-xylosyl)-L-seryl-[EGF-like domain protein] + UDP [generic compartment 1]. Genes: Poglut1 or Poglut3. EC 2.4.2.63
- amidophosphoribosyltransferase: diphosphate + 5-phospho-beta-D-ribosylamine + L-glutamate <=> 5-phospho-alpha-D-ribose 1-diphosphate + L-glutamine + H2O [generic compartment 1]. Genes: Ppat. EC 2.4.2.14
- nicotinamide phosphoribosyltransferase: diphosphate + beta-nicotinamide D-ribonucleotide <=> 5-phospho-alpha-D-ribose 1-diphosphate + H(+) + nicotinamide [generic compartment 1]. Genes: Nampt. EC 2.4.2.12
- nicotinate-nucleotide diphosphorylase (carboxylating): nicotinate beta-D-ribonucleotide + diphosphate + CO2 <=> 5-phospho-alpha-D-ribose 1-diphosphate + 2 H(+) + quinolinate [generic compartment 1]. Genes: Qprt. EC 2.4.2.19
- glucuronosyltransferase: UDP + estrone 3-O-(beta-D-glucuronate) + H(+) <=> UDP-alpha-D-glucuronate + estrone [generic compartment 1]. Genes: Uggt1 or Uggt1. EC 2.4.1.17
- glucuronosyltransferase: UDP + 16alpha,17beta-estriol 16-O-(beta-D-glucuronate) + H(+) <=> UDP-alpha-D-glucuronate + 16alpha,17beta-estriol [generic compartment 1]. Genes: Ugt2b7. EC 2.4.1.17
- (N-acetylneuraminyl)-galactosylglucosylceramide N-acetylgalactosaminyltransferase: UDP + a ganglioside GM2 (d18:1(4E)) <=> UDP-N-acetyl-alpha-D-galactosamine + a ganglioside GM3 (d18:1(4E)) [generic compartment 1]. Genes: B4galnt1. EC 2.4.1.92
- ganglioside galactosyltransferase: UDP + a ganglioside GM1 (d18:1(4E)) <=> UDP-alpha-D-galactose + a ganglioside GM2 (d18:1(4E)) [generic compartment 1]. Genes: B3galt4. EC 2.4.1.62
- beta-D-galactosyl-(1->3)-N-acetyl-beta-D-galactosaminide alpha-2,3-sialyltransferase: CMP + a ganglioside GD1a (d18:1(4E)) <=> a ganglioside GM1 (d18:1(4E)) + CMP-N-acetyl-beta-neuraminate [generic compartment 1]. Genes: St3gal4 or St3gal2. EC 2.4.3.2
- adenine phosphoribosyltransferase: diphosphate + AMP <=> 5-phospho-alpha-D-ribose 1-diphosphate + adenine [generic compartment 1]. Genes: Aprt. EC 2.4.2.7
- N-acetyllactosaminide beta-1,6-N-acetylglucosaminyltransferase: UDP + a beta-D-Gal-(1->4)-beta-D-GlcNAc-(1->3)-[beta-D-GlcNAc-(1->6)]-beta-D-Gal-(1->4)-N-acetyl-beta-D-GlcNAc derivative <=> UDP-N-acetyl-alpha-D-glucosamine + a beta-D-Gal-(1->4)-beta-D-GlcNAc-(1->3)-beta-D-Gal-(1->4)-beta-D-GlcNAc derivative [generic compartment 1]. Genes: Gcnt3. EC 2.4.1.150
- beta-N-acetylglucosaminylglycopeptide beta-1,4-galactosyltransferase: UDP + a beta-D-galactosyl-(1->4)-N-acetyl-beta-D-glucosaminyl derivative <=> UDP-alpha-D-galactose + an N-acetyl-beta-D-glucosaminyl derivative [generic compartment 1]. Genes: B4galt1 or B4galt3. EC 2.4.1.38
- N-acetyllactosaminide alpha-2,3-sialyltransferase: CMP + an N-acetyl-alpha-neuraminyl-(2->3)-beta-D-galactosyl-(1->4)-N-acetyl-beta-D-glucosaminyl derivative <=> CMP-N-acetyl-beta-neuraminate + a beta-D-galactosyl-(1->4)-N-acetyl-beta-D-glucosaminyl derivative [generic compartment 1]. Genes: St3gal6 or St3gal4 or St3gal3. EC 2.4.3.6
- 4-galactosyl-N-acetylglucosaminide 3-alpha-L-fucosyltransferase: GDP + a beta-D-galactosyl-(1->4)-[alpha-L-fucosyl-(1->3)]-N-acetyl-beta-D-glucosaminyl derivative <=> GDP-beta-L-fucose + a beta-D-galactosyl-(1->4)-N-acetyl-beta-D-glucosaminyl derivative [generic compartment 1]. Genes: Fut4 or Fut9. EC 2.4.1.152
- type 1 galactoside alpha-(1,2)-fucosyltransferase: GDP + an alpha-L-Fuc-(1->2)-beta-D-Gal-(1->3)-beta-D-GlcNAc derivative <=> GDP-beta-L-fucose + a beta-D-galactosyl-(1->3)-N-acetyl-beta-D-glucosaminyl derivative [generic compartment 1]. Genes: Fut2. EC 2.4.1.69
- type 2 galactoside alpha-(1,2)-fucosyltransferase: GDP + an alpha-L-Fuc-(1->2)-beta-D-Gal-(1->4)-beta-D-GlcNAc derivative <=> GDP-beta-L-fucose + a beta-D-galactosyl-(1->4)-N-acetyl-beta-D-glucosaminyl derivative [generic compartment 1]. Genes: Fut1 or Fut2. EC 2.4.1.344
- N-acetyllactosaminide alpha-2,3-sialyltransferase: CMP + a neolactoside IV(3)-alpha-NeuAc-nLc4Cer(d18:1(4E)) <=> CMP-N-acetyl-beta-neuraminate + a neolactoside nLc4Cer(d18:1(4E)) [generic compartment 1]. Genes: St3gal6 or St3gal4. EC 2.4.3.6
- thymidine phosphorylase: 2-deoxy-alpha-D-ribose 1-phosphate + thymine <=> thymidine + phosphate [generic compartment 1]. Genes: Tymp. EC 2.4.2.4
- N-acetyllactosamine synthase: UDP + N-acetyllactosamine + H(+) <=> UDP-alpha-D-galactose + N-acetyl-D-glucosamine [generic compartment 1]. Genes: B4galt1 or B4galt3 or B4galt4. EC 2.4.1.90
- N-acetyllactosaminide 3-alpha-galactosyltransferase: UDP + an alpha-D-galactosyl-(1->3)-beta-D-galactosyl-(1->4)-N-acetyl-beta-D-glucosaminyl derivative <=> UDP-alpha-D-galactose + a beta-D-galactosyl-(1->4)-N-acetyl-beta-D-glucosaminyl derivative [generic compartment 1]. Genes: A3galt2 or Ggta1 or Glt6d3. EC 2.4.1.87
- glycoprotein-fucosylgalactoside alpha-N-acetylgalactosaminyltransferase: UDP + an N-acetyl-alpha-D-galactosaminyl-(1->3)-[alpha-L-fucosyl-(1->2)]-beta-D-galactosyl derivative <=> UDP-N-acetyl-alpha-D-galactosamine + an alpha-L-fucosyl-(1->2)-beta-D-galactosyl derivative [generic compartment 1]. Genes: Abo3 or Abo. EC 2.4.1.40
- beta-galactoside alpha-2,3-sialyltransferase: CMP + sialyl-Tn antigen <=> CMP-N-acetyl-beta-neuraminate + a beta-D-galactosyl-(1->3)-N-acetyl-alpha-D-galactosaminyl derivative [generic compartment 1]. Genes: St3gal4 or St3gal2. EC 2.4.3.4
- ganglioside galactosyltransferase: UDP + a ganglioside GA1 (d18:1(4E)) <=> UDP-alpha-D-galactose + a ganglioside GA2 (d18:1(4E)) [generic compartment 1]. Genes: B3galt4. EC 2.4.1.62
- CMP + a ganglioside GQ1b (d18:1(4E)) <=> CMP-N-acetyl-beta-neuraminate + a ganglioside GT1b (d18:1(4E)) [generic compartment 1]. Genes: St8sia5. EC 2.4.99.-
- globotriaosylceramide 3-beta-N-acetylgalactosaminyltransferase: UDP + a globoside Gb4Cer (d18:1(4E)) <=> UDP-N-acetyl-alpha-D-galactosamine + a globoside Gb3Cer (d18:1(4E)) [generic compartment 1]. Genes: B3galnt1. EC 2.4.1.79
- neolactotriaosylceramide beta-1,4-galactosyltransferase: UDP + a neolactoside nLc4Cer(d18:1(4E)) <=> UDP-alpha-D-galactose + a beta-D-GlcNAc-(1->3)-beta-D-Gal-(1->4)-beta-D-Glc-(1<->1)-Cer(d18:1(4E)) [generic compartment 1]. Genes: B4galt1 or B4galt3 or B4galt4. EC 2.4.1.275
- lactose synthase: UDP + lactose + H(+) <=> UDP-alpha-D-galactose + D-glucose [generic compartment 1]. Genes: B4galt1. EC 2.4.1.22
- peptide-O-fucosyltransferase: L-seryl-[protein] + GDP-beta-L-fucose <=> GDP + 3-O-(alpha-L-fucosyl)-L-seryl-[protein] [generic compartment 1]. Genes: Pofut1. EC 2.4.1.221
- peptide-O-fucosyltransferase: L-threonyl-[protein] + GDP-beta-L-fucose <=> GDP + 3-O-(alpha-L-fucosyl)-L-threonyl-[protein] [generic compartment 1]. Genes: Pofut1. EC 2.4.1.221
- O-fucosylpeptide 3-beta-N-acetylglucosaminyltransferase: UDP + 3-O-(N-acetyl-beta-D-glucosaminyl-(1->3)-alpha-L-fucosyl)-L-seryl-[EGF-like domain protein] <=> UDP-N-acetyl-alpha-D-glucosamine + 3-O-(alpha-L-fucosyl)-L-seryl-[EGF-like domain protein] [generic compartment 1]. Genes: Lfng or Rfng. EC 2.4.1.222
- O-fucosylpeptide 3-beta-N-acetylglucosaminyltransferase: UDP + 3-O-(N-acetyl-beta-D-glucosaminyl-(1->3)-alpha-L-fucosyl)-L-threonyl-[EGF-like domain protein] <=> UDP-N-acetyl-alpha-D-glucosamine + 3-O-(alpha-L-fucosyl)-L-threonyl-[EGF-like domain protein] [generic compartment 1]. Genes: Lfng or Rfng. EC 2.4.1.222
